CDP-diacylglycerol biosynthesis in Babjeviella inositovora NRRL Y-12698

Class: Phospholipid metabolism. Proteins placed by automatic annotation (unreviewed entries).

Sub-pathway: CDP-diacylglycerol from sn-glycerol 3-phosphate
Step 3 of 3: phosphatidate cytidylyltransferase (EC 2.7.7.41). Genes: BABINDRAFT_42133 (A0A1E3QJD2)
  a 1,2-diacyl-sn-glycero-3-phosphate + CTP + H(+) = a CDP-1,2-diacyl-sn-glycerol + diphosphate [RHEA:16229]

Not placed at a step:
Other members. Genes: BABINDRAFT_161232 (A0A1E3QTL3)
